Gluconeogenesis in Leadbettera azotonutricia ZAS-9

Class: Carbohydrate biosynthesis. Proteins placed by automatic annotation (unreviewed entries).

Member: phosphoenolpyruvate carboxykinase (GTP) (EC 4.1.1.32). Genes: pckG (TREAZ_1312, F5YFZ5)
  oxaloacetate + GTP = phosphoenolpyruvate + GDP + CO2 [RHEA:10388]
Member: glucose-6-phosphate isomerase (EC 5.3.1.9). Genes: pgi (TREAZ_0975, F5Y8A7)
  alpha-D-glucose 6-phosphate = beta-D-fructose 6-phosphate [RHEA:11816]
Member: triose-phosphate isomerase (EC 5.3.1.1). Genes: pgk (TREAZ_3384, F5Y8D6)
  D-glyceraldehyde 3-phosphate = dihydroxyacetone phosphate [RHEA:18585]
